Organism: Christiangramia salexigens. Proteins placed by automatic annotation (unreviewed entries).

Sub-pathway: UDP-alpha-D-glucuronate from UDP-alpha-D-glucose
Step 1 of 1: UDP-glucose 6-dehydrogenase (EC 1.1.1.22). Genes: LPB144_02045 (A0A1L3J2C2)
  UDP-alpha-D-glucose + 2 NAD(+) + H2O = UDP-alpha-D-glucuronate + 2 NADH + 3 H(+) [RHEA:23596]

Pathway: UDP-alpha-D-glucuronate biosynthesis (nucleotide-sugar biosynthesis) in Christiangramia salexigens.
